L-histidine degradation into L-glutamate in Achromobacter arsenitoxydans SY8

Class: Amino-acid degradation. Proteins placed by automatic annotation (unreviewed entries).

Sub-pathway: N-formimidoyl-L-glutamate from L-histidine
Step 1 of 3: histidine ammonia-lyase (EC 4.3.1.3). Genes: hutH (KYC_17638, H0F9S2)
  L-histidine = trans-urocanate + NH4(+) [RHEA:21232]
Step 2 of 3: urocanate hydratase (EC 4.2.1.49). Genes: hutU (KYC_17633, H0F9S1)
  4-imidazolone-5-propanoate = trans-urocanate + H2O [RHEA:13101]
Step 3 of 3: imidazolonepropionase (EC 3.5.2.7). Genes: hutI (KYC_17648, H0F9S4)
  4-imidazolone-5-propanoate + H2O = N-formimidoyl-L-glutamate [RHEA:23660]

Sub-pathway: L-glutamate from N-formimidoyl-L-glutamate (hydrolase route)
Step 1 of 1: formimidoylglutamase (EC 3.5.3.8). Genes: hutG (KYC_11988, H0F6K2)
  N-formimidoyl-L-glutamate + H2O = formamide + L-glutamate [RHEA:22492]
